Glycogen metabolism in Saccharobesus litoralis

Class: Glycan biosynthesis. Proteins placed by automatic annotation (unreviewed entries).

Other members. Genes: C2869_12735 (A0A2S0VXT9)
